Biotin biosynthesis in Siansivirga zeaxanthinifaciens CC-SAMT-1

Genome GCF_000941055.1 (Bacteroidota); 3 of 8 orthologous groups present.

- UbiE, Ubiquinone/menaquinone biosynthesis C-methylase UbiE/MenG (COG2226): AW14_RS00745 (WP_044637065.1, 323 aa), AW14_RS01575 (WP_044637211.1, 322 aa), AW14_RS07925 (WP_044638326.1, 241 aa), AW14_RS08055 (WP_044638350.1, 254 aa)
- BioF, 7-keto-8-aminopelargonate synthetase (COG0156; EC 2.3.1.47): AW14_RS11905 (WP_044639018.1, 419 aa), AW14_RS12630 (WP_044639142.1, 395 aa)
  6-carboxyhexanoyl-[ACP] + L-alanine + H(+) = (8S)-8-amino-7-oxononanoate + holo-[ACP] + CO2
- BirA2, Biotin-protein ligase (COG0340; EC 6.3.4.15): AW14_RS00985 (WP_044637106.1, 243 aa)
  biotin + L-lysyl-[protein] + ATP = N(6)-biotinyl-L-lysyl-[protein] + AMP + diphosphate + H(+)
Not found in this genome: CypX (COG2124), BioW (COG1424), BioA (COG0161), BioD (COG0132), BioB (COG0502)
